(R)-pantothenate biosynthesis in Candidozyma duobushaemuli

Class: Cofactor biosynthesis. Proteins placed by automatic annotation (unreviewed entries).

Sub-pathway: (R)-pantoate from 3-methyl-2-oxobutanoate
Step 1 of 2: 3-methyl-2-oxobutanoate hydroxymethyltransferase (EC 2.1.2.11). Genes: CXQ87_000382 (A0A2V1AIB9)
  (6R)-5,10-methylene-5,6,7,8-tetrahydrofolate + 3-methyl-2-oxobutanoate + H2O = 2-dehydropantoate + (6S)-5,6,7,8-tetrahydrofolate [RHEA:11824]

Sub-pathway: (R)-pantothenate from (R)-pantoate and beta-alanine
Step 1 of 1: pantoate--beta-alanine ligase (AMP-forming) (EC 6.3.2.1). Genes: CXQ87_004671 (A0A2V1AG98)
  (R)-pantoate + beta-alanine + ATP = (R)-pantothenate + AMP + diphosphate + H(+) [RHEA:10912]
